Various types of N-glycan biosynthesis - Cetorhinus maximus (basking shark)
KEGG pathway cmam00513
Organism: Cetorhinus maximus (basking shark)
Projected from a reference pathway through KEGG orthologs, so not all of it need apply to this organism.
Only part of this genome's gene assignments is listed here.
Class: Metabolism > Glycan biosynthesis and metabolism

Reactions
* (Glc)3 (GlcNAc)2 (Man)9 (PP-Dol)1 + Protein asparagine => Dolichyl diphosphate + (Glc)3 (GlcNAc)2 (Man)9 (Asn)1. Protein asparagine + G00008 <=> Dolichyl diphosphate + G00009 (R05976, EC 2.4.99.18). Catalysed by dolichyl-diphosphooligosaccharide---protein glycosyltransferase: stt3a (144668874), stt3b (144679068); dolichyl-diphosphooligosaccharide---protein glycosyltransferase subunit 1 (ribophorin I): rpn1 (144681464); dolichyl-diphosphooligosaccharide---protein glycosyltransferase subunit DDOST/WBP1: ddost (144690510); dolichyl-diphosphooligosaccharide---protein glycosyltransferase subunit MAGT1/TUSC3: LOC144683938 (144683938), tusc3 (144689120); transmembrane protein 258: tmem258 (144684810).
* (GlcNAc)4 (Man)3 (Asn)1 => Core fucose. GDP-L-fucose + G00015 <=> GDP + Core fucose (R05988, EC 2.4.1.68). Catalysed by glycoprotein 6-alpha-L-fucosyltransferase: LOC144693363 (144693363).
* (GlcNAc)3 (Man)3 (Asn)1 => (GlcNAc)3 (LFuc)1 (Man)3 (Asn)1. GDP-L-fucose + G00014 <=> GDP + G10770 (R09319, EC 2.4.1.68). Catalysed by glycoprotein 6-alpha-L-fucosyltransferase: LOC144693363.
